Toll and Imd signaling pathway - Anopheles nili
KEGG pathway anil04624
Organism: Anopheles nili (Eukaryotes > Animals > Insects > Diptera)
Genes are placed on KEGG's reference pathway by orthology. The organism may not use every step.
Only part of this genome's gene assignments is listed here.
Class: Organismal Systems > Immune system

Insects, such as Drosophila, have evolved complex mechanisms to combat microbial infection. TOLL and IMD pathways are responsible for the immune response that functions through the production of antimicrobial peptides (AMPs). The TOLL pathway mainly detects fungi, Gram-positive bacteria and virulence factors (proteases et al.). Activation of the TOLL pathway results in degradation of Cactus and localization of Dorsal and Dif to the nucleus. On the other hand, the IMD pathway responses to Gram-negative bacteria and leads to the activation of Relish. Dorsal, Dif and Relish induce the transcriptional up-regulation of AMPs in the nucleus.

Interactions and regulation (reference wiring, genes placed by orthology):
* Mekk1 activates lic by phosphorylation.
* lic activates 128720723 [P38] by phosphorylation.
* 128729109 [UBE2D] binds Uev1A.
* Uev1A binds 128726727 [UBE2N].

Genes:
* slmb (128730371): F-box and WD-40 domain protein 1/11 [K03362]
* Mekk1 (128730328): mitogen-activated protein kinase kinase kinase 4 [K04428; EC 2.7.11.25]
* lic (128728443): mitogen-activated protein kinase kinase 3 [K04432; EC 2.7.12.2]
* 128720723: p38 MAP kinase [K04441; EC 2.7.11.24]
* 128729109: ubiquitin-conjugating enzyme E2 D [K06689; EC 2.3.2.23]
* 128726727: ubiquitin-conjugating enzyme E2 N [K10580; EC 2.3.2.23]
* Uev1A (128727623): ubiquitin-conjugating enzyme E2 variant [K10704]
